Peptidoglycan biosynthesis - Azospira inquinata
KEGG pathway aiq00550
Organism: Azospira inquinata (Prokaryotes > Bacteria > Betaproteobacteria > Azospira)
The steps and any description are KEGG's general ones. This genome's genes are matched to them by orthology.
Only part of this genome's gene assignments is listed here.
Class: Metabolism > Glycan biosynthesis and metabolism

[Reactions]
* UDP-N-acetyl-alpha-D-glucosamine => UDP-N-acetyl-3-(1-carboxyvinyl)-D-glucosamine. Phosphoenolpyruvate + UDP-N-acetyl-alpha-D-glucosamine <=> UDP-N-acetyl-3-(1-carboxyvinyl)-D-glucosamine + Orthophosphate (R00660, EC 2.5.1.7). Catalysed by UDP-N-acetylglucosamine 1-carboxyvinyltransferase: murA (Azoinq_04320).
* UDP-N-acetyl-3-(1-carboxyvinyl)-D-glucosamine => UDP-N-acetylmuramate. UDP-N-acetylmuramate + NAD+ <=> UDP-N-acetyl-3-(1-carboxyvinyl)-D-glucosamine + NADH + H+ (R03191, EC 1.3.1.98). Catalysed by UDP-N-acetylmuramate dehydrogenase: murB (Azoinq_06790).
* UDP-N-acetylmuramate => UDP-N-acetylmuramoyl-L-alanine. ATP + UDP-N-acetylmuramate + L-Alanine <=> ADP + Orthophosphate + UDP-N-acetylmuramoyl-L-alanine (R03193, EC 6.3.2.8). Catalysed by UDP-N-acetylmuramate--alanine ligase: Azoinq_04220.
* UDP-N-acetylmuramoyl-L-alanine => UDP-N-acetylmuramoyl-L-alanyl-D-glutamate. ATP + UDP-N-acetylmuramoyl-L-alanine + D-Glutamate <=> ADP + Orthophosphate + UDP-N-acetylmuramoyl-L-alanyl-D-glutamate (R02783, EC 6.3.2.9). Catalysed by UDP-N-acetylmuramoylalanine--D-glutamate ligase: murD (Azoinq_04235).
* UDP-N-acetylmuramoyl-L-alanyl-gamma-D-glutamyl-L-lysine + D-Alanyl-D-alanine => UDPMurNAc(oyl-L-Ala-D-gamma-Glu-L-Lys-D-Ala-D-Ala). ATP + UDP-N-acetylmuramoyl-L-alanyl-gamma-D-glutamyl-L-lysine + D-Alanyl-D-alanine <=> ADP + Orthophosphate + UDPMurNAc(oyl-L-Ala-D-gamma-Glu-L-Lys-D-Ala-D-Ala) (R04573, EC 6.3.2.10). Catalysed by UDP-N-acetylmuramoyl-tripeptide--D-alanyl-D-alanine ligase: murF (Azoinq_04245).
* UDPMurNAc(oyl-L-Ala-D-gamma-Glu-L-Lys-D-Ala-D-Ala) + di-trans,poly-cis-Undecaprenyl phosphate => MurAc(oyl-L-Ala-D-gamma-Glu-L-Lys-D-Ala-D-Ala)-diphospho-undecaprenol. UDPMurNAc(oyl-L-Ala-D-gamma-Glu-L-Lys-D-Ala-D-Ala) + di-trans,poly-cis-Undecaprenyl phosphate <=> UMP + MurAc(oyl-L-Ala-D-gamma-Glu-L-Lys-D-Ala-D-Ala)-diphospho-undecaprenol (R05629, EC 2.7.8.13). Catalysed by phospho-N-acetylmuramoyl-pentapeptide-transferase: Azoinq_04240.
* MurAc(oyl-L-Ala-D-gamma-Glu-L-Lys-D-Ala-D-Ala)-diphospho-undecaprenol => Undecaprenyl-diphospho-N-acetylmuramoyl-(N-acetylglucosamine)-L-alanyl-gamma-D-glutamyl-L-lysyl-D-alanyl-D-alanine. MurAc(oyl-L-Ala-D-gamma-Glu-L-Lys-D-Ala-D-Ala)-diphospho-undecaprenol + UDP-N-acetyl-alpha-D-glucosamine <=> Undecaprenyl-diphospho-N-acetylmuramoyl-(N-acetylglucosamine)-L-alanyl-gamma-D-glutamyl-L-lysyl-D-alanyl-D-alanine + UDP (R05662, EC 2.4.1.227). Catalysed by UDP-N-acetylglucosamine--N-acetylmuramyl-(pentapeptide) pyrophosphoryl-undecaprenol N-acetylglucosamine transferase: murG (Azoinq_04225).
* UDP-N-acetylmuramoyl-L-alanyl-D-glutamate => UDP-N-acetylmuramoyl-L-alanyl-gamma-D-glutamyl-meso-2,6-diaminopimelate. ATP + UDP-N-acetylmuramoyl-L-alanyl-D-glutamate + meso-2,6-Diaminoheptanedioate <=> ADP + Orthophosphate + UDP-N-acetylmuramoyl-L-alanyl-gamma-D-glutamyl-meso-2,6-diaminopimelate (R02788, EC 6.3.2.13). Catalysed by UDP-N-acetylmuramoyl-L-alanyl-D-glutamate--2,6-diaminopimelate ligase: Azoinq_04250.
* UDP-N-acetylmuramoyl-L-alanyl-gamma-D-glutamyl-meso-2,6-diaminopimelate + D-Alanyl-D-alanine => UDP-N-acetylmuramoyl-L-alanyl-D-glutamyl-6-carboxy-L-lysyl-D-alanyl-D-alanine. ATP + UDP-N-acetylmuramoyl-L-alanyl-gamma-D-glutamyl-meso-2,6-diaminopimelate + D-Alanyl-D-alanine <=> ADP + Orthophosphate + UDP-N-acetylmuramoyl-L-alanyl-D-glutamyl-6-carboxy-L-lysyl-D-alanyl-D-alanine (R04617, EC 6.3.2.10). Catalysed by UDP-N-acetylmuramoyl-tripeptide--D-alanyl-D-alanine ligase: murF.
* UDP-N-acetylmuramoyl-L-alanyl-D-glutamyl-6-carboxy-L-lysyl-D-alanyl-D-alanine + di-trans,poly-cis-Undecaprenyl phosphate => Undecaprenyl-diphospho-N-acetylmuramoyl-L-alanyl-D-glutamyl-meso-2,6-diaminopimeloyl-D-alanyl-D-alanine. UDP-N-acetylmuramoyl-L-alanyl-D-glutamyl-6-carboxy-L-lysyl-D-alanyl-D-alanine + di-trans,poly-cis-Undecaprenyl phosphate <=> UMP + Undecaprenyl-diphospho-N-acetylmuramoyl-L-alanyl-D-glutamyl-meso-2,6-diaminopimeloyl-D-alanyl-D-alanine (R05630, EC 2.7.8.13). Catalysed by phospho-N-acetylmuramoyl-pentapeptide-transferase: Azoinq_04240.
* Undecaprenyl-diphospho-N-acetylmuramoyl-L-alanyl-D-glutamyl-meso-2,6-diaminopimeloyl-D-alanyl-D-alanine => Undecaprenyl-diphospho-N-acetylmuramoyl-(N-acetylglucosamine)-L-alanyl-D-glutamyl-meso-2,6-diaminopimeloyl-D-alanyl-D-alanine. Undecaprenyl-diphospho-N-acetylmuramoyl-L-alanyl-D-glutamyl-meso-2,6-diaminopimeloyl-D-alanyl-D-alanine + UDP-N-acetyl-alpha-D-glucosamine <=> Undecaprenyl-diphospho-N-acetylmuramoyl-(N-acetylglucosamine)-L-alanyl-D-glutamyl-meso-2,6-diaminopimeloyl-D-alanyl-D-alanine + UDP (R05032, EC 2.4.1.227). Catalysed by UDP-N-acetylglucosamine--N-acetylmuramyl-(pentapeptide) pyrophosphoryl-undecaprenol N-acetylglucosamine transferase: murG.
* UDP-N-acetyl-3-(1-carboxyvinyl)-D-glucosamine => UDP-N-acetylmuramate. UDP-N-acetylmuramate + NADP+ <=> UDP-N-acetyl-3-(1-carboxyvinyl)-D-glucosamine + NADPH + H+ (R03192, EC 1.3.1.98). Catalysed by UDP-N-acetylmuramate dehydrogenase: murB.
* D-Alanine <=> D-Alanyl-D-alanine. ATP + 2 D-Alanine <=> ADP + Orthophosphate + D-Alanyl-D-alanine (R01150, EC 6.3.2.4). Catalysed by D-alanine-D-alanine ligase: Azoinq_04215.
* trans,trans-Farnesyl diphosphate => di-trans,poly-cis-Undecaprenyl diphosphate. trans,trans-Farnesyl diphosphate + 8 Isopentenyl diphosphate <=> di-trans,poly-cis-Undecaprenyl diphosphate + 8 Diphosphate (R06447, EC 2.5.1.31). Catalysed by undecaprenyl diphosphate synthase: uppS (Azoinq_00195).
* di-trans,poly-cis-Undecaprenyl diphosphate => di-trans,poly-cis-Undecaprenyl phosphate. di-trans,poly-cis-Undecaprenyl diphosphate + H2O <=> di-trans,poly-cis-Undecaprenyl phosphate + Orthophosphate (R05627, EC 3.6.1.27). Catalysed by undecaprenyl-diphosphatase: Azoinq_08730.

[Other genes on the map]
* Azoinq_04255: penicillin-binding protein 2 [K03587; EC 3.4.16.4]
* ftsW (Azoinq_04230): peptidoglycan glycosyltransferase [K03588; EC 2.4.99.28]
* mtgA (Azoinq_08760): monofunctional biosynthetic peptidoglycan transglycosylase [K03814; EC 2.4.99.28]
* Azoinq_05575: penicillin-binding protein 1A [K05366; EC 2.4.99.28, 3.4.16.4]
* mrdA (Azoinq_06395): penicillin-binding protein 2 [K05515; EC 3.4.16.4]
* rodA (Azoinq_06390): peptidoglycan glycosyltransferase [K05837; EC 2.4.99.28]
* Azoinq_06355: D-alanyl-D-alanine carboxypeptidase [K07258; EC 3.4.16.4]
* dacB (Azoinq_09585): D-alanyl-D-alanine carboxypeptidase/D-alanyl-D-alanine-endopeptidase [K07259; EC 3.4.16.4, 3.4.21.-]
